# Pentose phosphate pathway - Plutella xylostella (diamondback moth)
KEGG pathway pxy00030
Organism: Plutella xylostella (diamondback moth) (Eukaryotes > Animals > Insects > Lepidoptera)
Projected from a reference pathway through KEGG orthologs, so not all of it need apply to this organism.
Class: Metabolism > Carbohydrate metabolism

The pentose phosphate pathway is a process of glucose turnover that produces NADPH as reducing equivalents and pentoses as essential parts of nucleotides. There are two different phases in the pathway. One is irreversible oxidative phase in which glucose-6P is converted to ribulose-5P by oxidative decarboxylation, and NADPH is generated. The other is reversible non-oxidative phase in which phosphorylated sugars are interconverted to generate xylulose-5P, ribulose-5P, and ribose-5P. Phosphoribosyl pyrophosphate (PRPP) formed from ribose-5P is an activated compound used in the biosynthesis of histidine and purine/pyrimidine nucleotides. This pathway map also shows the Entner-Doudoroff pathway where 6-P-gluconate is dehydrated and then cleaved into pyruvate and glyceraldehyde-3P.

Pentose phosphate pathway (Pentose phosphate cycle) (module M00004, complete in this genome)
1. beta-D-Glucose 6-phosphate => D-Glucono-1,5-lactone 6-phosphate. beta-D-Glucose 6-phosphate + NADP+ <=> D-Glucono-1,5-lactone 6-phosphate + NADPH + H+ (R02736, EC 1.1.1.363, 1.1.1.49). Catalysed by glucose-6-phosphate 1-dehydrogenase: Zw (105388922). Alternatively: beta-D-Glucose 6-phosphate + NAD+ <=> D-Glucono-1,5-lactone 6-phosphate + NADH + H+ (R10907, EC 1.1.1.363). Catalysed by glucose-6-phosphate 1-dehydrogenase: Zw.
2. D-Glucono-1,5-lactone 6-phosphate => 6-Phospho-D-gluconate. D-Glucono-1,5-lactone 6-phosphate + H2O <=> 6-Phospho-D-gluconate (R02035, EC 3.1.1.31). Catalysed by 6-phosphogluconolactonase: 6pgl (105393211).
3. 6-Phospho-D-gluconate => D-Ribulose 5-phosphate. 6-Phospho-D-gluconate + NADP+ <=> D-Ribulose 5-phosphate + CO2 + NADPH + H+ (R01528, EC 1.1.1.44). Catalysed by 6-phosphogluconate dehydrogenase: Pgd (105381591). Alternatively: 6-Phospho-D-gluconate + NAD+ <=> D-Ribulose 5-phosphate + CO2 + NADH + H+ (R10221, EC 1.1.1.343). Catalysed by 6-phosphogluconate dehydrogenase: Pgd.
4. D-Ribulose 5-phosphate <=> D-Xylulose 5-phosphate (R01529, EC 5.1.3.1). Catalysed by ribulose-phosphate 3-epimerase: Rpe (105392579).
5. From the product of step 3: D-Ribulose 5-phosphate <=> D-Ribose 5-phosphate. D-Ribose 5-phosphate <=> D-Ribulose 5-phosphate (R01056, EC 5.3.1.6). Catalysed by ribose 5-phosphate isomerase A: Rpi (105392516).
6. D-Ribose 5-phosphate + D-Xylulose 5-phosphate <=> Sedoheptulose 7-phosphate + D-Glyceraldehyde 3-phosphate. Sedoheptulose 7-phosphate + D-Glyceraldehyde 3-phosphate <=> D-Ribose 5-phosphate + D-Xylulose 5-phosphate (R01641, EC 2.2.1.1). Catalysed by transketolase: 105391458.
7. Sedoheptulose 7-phosphate + D-Glyceraldehyde 3-phosphate <=> D-Erythrose 4-phosphate + D-Fructose 6-phosphate (R08575, EC 2.2.1.2). Catalysed by transaldolase: Taldo (105386299).
8. D-Erythrose 4-phosphate + D-Xylulose 5-phosphate <=> D-Fructose 6-phosphate + D-Glyceraldehyde 3-phosphate. D-Fructose 6-phosphate + D-Glyceraldehyde 3-phosphate <=> D-Erythrose 4-phosphate + D-Xylulose 5-phosphate (R01067, EC 2.2.1.1). Catalysed by transketolase: 105391458.
9. D-Fructose 6-phosphate <=> alpha-D-Glucose 6-phosphate. alpha-D-Glucose 6-phosphate <=> D-Fructose 6-phosphate (R13199, EC 5.3.1.9). Catalysed by glucose-6-phosphate isomerase: Pgi (105391140).
10. alpha-D-Glucose 6-phosphate <=> beta-D-Glucose 6-phosphate (R02739, EC 5.3.1.9). Catalysed by glucose-6-phosphate isomerase: Pgi.

Further reactions
D-Fructose 6-phosphate => D-Fructose 1,6-bisphosphate. ATP + D-Fructose 6-phosphate <=> ADP + D-Fructose 1,6-bisphosphate (R00756, EC 2.7.1.11). Catalysed by 6-phosphofructokinase 1: Pfk (105389154).
D-Fructose 1,6-bisphosphate <=> D-Glyceraldehyde 3-phosphate. D-Fructose 1,6-bisphosphate <=> Glycerone phosphate + D-Glyceraldehyde 3-phosphate (R01068, EC 4.1.2.13). Catalysed by fructose-bisphosphate aldolase, class I: Ald1 (105389926).
D-Ribose 5-phosphate <=> 5-Phospho-alpha-D-ribose 1-diphosphate. ATP + D-Ribose 5-phosphate <=> AMP + 5-Phospho-alpha-D-ribose 1-diphosphate (R01049, EC 2.7.6.1). Catalysed by ribose-phosphate pyrophosphokinase: 105382888, Prps (105393909).
D-Fructose 1,6-bisphosphate => D-Fructose 6-phosphate. D-Fructose 1,6-bisphosphate + H2O <=> D-Fructose 6-phosphate + Orthophosphate (R00762, EC 3.1.3.11). Catalysed by fructose-1,6-bisphosphatase I: fbp (105382796).
alpha-D-Glucose 6-phosphate <=> beta-D-Fructose 6-phosphate (R02740, EC 5.3.1.9). Catalysed by glucose-6-phosphate isomerase: Pgi.
D-Glycerate => 2-Phospho-D-glycerate. D-Glycerate + ATP <=> 2-Phospho-D-glycerate + ADP (R08572, EC 2.7.1.165). Catalysed by glycerate 2-kinase: 105381992.
D-Glucose => D-Glucono-1,5-lactone. D-Glucose + Quinone <=> D-Glucono-1,5-lactone + Hydroquinone (R00305, EC 1.1.5.9). Catalysed by glucose 1-dehydrogenase (FAD, quinone): Gld (105385272), 105387932, 105388044, 105388055, 105388088.
D-Glucono-1,5-lactone => D-Gluconic acid. D-Glucono-1,5-lactone + H2O <=> D-Gluconic acid (R01519, EC 3.1.1.17). Catalysed by gluconolactonase: LOC105381548 (105381548).
D-Ribose <=> D-Ribose 5-phosphate. ATP + D-Ribose <=> ADP + D-Ribose 5-phosphate (R01051, EC 2.7.1.15). Catalysed by ribokinase: 105387977.
alpha-D-Ribose 1-phosphate <=> D-Ribose 5-phosphate (R01057, EC 5.4.2.2, 5.4.2.7). Catalysed by phosphoglucomutase: Pgm1 (105381138); phosphoglucomutase / phosphopentomutase: Pgm2a (105390077).
Sedoheptulose => Sedoheptulose 7-phosphate. ATP + Sedoheptulose <=> ADP + Sedoheptulose 7-phosphate (R01844, EC 2.7.1.14). Catalysed by sedoheptulokinase: 105390780.
2-Deoxy-D-ribose 1-phosphate <=> 2-Deoxy-D-ribose 5-phosphate (R02749, EC 5.4.2.7). Catalysed by phosphoglucomutase / phosphopentomutase: Pgm2a.
2-Deoxy-D-ribose 5-phosphate <=> D-Glyceraldehyde 3-phosphate. 2-Deoxy-D-ribose 5-phosphate <=> D-Glyceraldehyde 3-phosphate + Acetaldehyde (R01066, EC 4.1.2.4). Catalysed by deoxyribose-phosphate aldolase: Dera (105384360).
Deoxyribose <=> 2-Deoxy-D-ribose 5-phosphate. 2-Deoxy-D-ribose 5-phosphate + ADP <=> Deoxyribose + ATP (R02750, EC 2.7.1.15). Catalysed by ribokinase: 105387977.

Modules complete in this genome
Pentose phosphate pathway (Pentose phosphate cycle) (M00004)
PRPP biosynthesis, ribose-5P => PRPP (M00005)
Pentose phosphate pathway, oxidative phase, glucose-6P => ribulose-5P (M00006)
Pentose phosphate pathway, non-oxidative phase, fructose-6P => ribose-5P (M00007)
